D-ribose degradation in Desulforamulus reducens MI-1

Class: Carbohydrate metabolism. Proteins placed by automatic annotation (unreviewed entries).

Sub-pathway: D-ribose 5-phosphate from beta-D-ribopyranose
Step 2 of 2: ribokinase (EC 2.7.1.15). Genes: rbsK (Dred_2526, A4J7I3)
  D-ribose + ATP = D-ribose 5-phosphate + ADP + H(+) [RHEA:13697]
